LPS core biosynthesis in Adhaeribacter rhizoryzae

Class: Bacterial outer membrane biogenesis. Proteins placed by automatic annotation (unreviewed entries).

Member: lipid IVA 3-deoxy-D-manno-octulosonic acid transferase (EC 2.4.99.12). Genes: F0145_24855 (A0A5M6D0Y4)
  lipid IVA (E. coli) + CMP-3-deoxy-beta-D-manno-octulosonate = alpha-Kdo-(2->6)-lipid IVA (E. coli) + CMP + H(+) [RHEA:28066]
